A KEGG organism pathway
Organism: Tuanshanicoccus yangjingiae (Prokaryotes > Bacteria > Bacilli > Tuanshanicoccus)
The steps and any description are KEGG's general ones. This genome's genes are matched to them by orthology.
Only part of this genome's gene assignments is listed here.

Reactions
* 3-Vinylcatechol => 2-Hydroxy-6-oxoocta-2,4,7-trienoate. 3-Vinylcatechol + Oxygen <=> 2-Hydroxy-6-oxoocta-2,4,7-trienoate (R05404, EC 1.13.11.2). Catalysed by catechol 2,3-dioxygenase: JDW14_06340.

Name of this pathway: Styrene degradation - Tuanshanicoccus yangjingiae
KEGG pathway tya00643
Class: Metabolism > Xenobiotics biodegradation and metabolism
